Hydrogen sulfide biosynthesis in Nocardia ignorata

Class: Sulfur metabolism. Proteins placed by automatic annotation (unreviewed entries).

Sub-pathway: sulfite from sulfate
Step 1 of 3: sulfate adenylyltransferase (EC 2.7.7.4); adenylyl-sulfate kinase (EC 2.7.1.25). Genes: cysC (DFR75_10521, A0A4R6P6K8)
  sulfate + ATP + H(+) = adenosine 5'-phosphosulfate + diphosphate [RHEA:18133]
  adenosine 5'-phosphosulfate + ATP = 3'-phosphoadenylyl sulfate + ADP + H(+) [RHEA:24152]
